Riboflavin biosynthesis in Grosmannia clavigera kw1407

Class: Cofactor biosynthesis. Proteins placed by automatic annotation (unreviewed entries).

Sub-pathway: 2-hydroxy-3-oxobutyl phosphate from D-ribulose 5-phosphate
Step 1 of 1: 3,4-dihydroxy-2-butanone-4-phosphate synthase (EC 4.1.99.12). Genes: CMQ_3264 (F0XGB8)
  D-ribulose 5-phosphate = (2S)-2-hydroxy-3-oxobutyl phosphate + formate + H(+) [RHEA:18457]

Sub-pathway: riboflavin from 2-hydroxy-3-oxobutyl phosphate and 5-amino-6-(D-ribitylamino)uracil
Step 1 of 2: 6,7-dimethyl-8-ribityllumazine synthase (EC 2.5.1.78). Genes: CMQ_4607 (F0XUW8)
  (2S)-2-hydroxy-3-oxobutyl phosphate + 5-amino-6-(D-ribitylamino)uracil = 6,7-dimethyl-8-(1-D-ribityl)lumazine + phosphate + 2 H2O + H(+) [RHEA:26152]
